L-valine biosynthesis in Granulicella tundricola MP5ACTX9

Class: Amino-acid biosynthesis. Proteins placed by automatic annotation (unreviewed entries).

Sub-pathway: L-valine from pyruvate
Step 1 of 4: acetolactate synthase (EC 2.2.1.6). Genes: AciX9_2763 (E8WXU2), AciX9_2766 (E8WXU5)
  2 pyruvate + H(+) = (2S)-2-acetolactate + CO2 [RHEA:25249]
Step 2 of 4: ketol-acid reductoisomerase (NADP(+)) (EC 1.1.1.86); ketol-acid reductoisomerase [NAD(P)(+)] (EC 1.1.1.383). Genes: ilvC (AciX9_2767, E8WXU6)
  (2R)-2,3-dihydroxy-3-methylbutanoate + NADP(+) = (2S)-2-acetolactate + NADPH + H(+) [RHEA:22068]
  (2R,3R)-2,3-dihydroxy-3-methylpentanoate + NADP(+) = (S)-2-ethyl-2-hydroxy-3-oxobutanoate + NADPH + H(+) [RHEA:13493]
Step 3 of 4: dihydroxy-acid dehydratase (EC 4.2.1.9). Genes: ilvD (AciX9_2762, E8WXU1)
  (2R,3R)-2,3-dihydroxy-3-methylpentanoate = (S)-3-methyl-2-oxopentanoate + H2O [RHEA:27694]
  (2R)-2,3-dihydroxy-3-methylbutanoate = 3-methyl-2-oxobutanoate + H2O [RHEA:24809]
Step 4 of 4: branched-chain-amino-acid transaminase (EC 2.6.1.42). Genes: ilvE (AciX9_3251, E8X219)
  L-isoleucine + 2-oxoglutarate = (S)-3-methyl-2-oxopentanoate + L-glutamate [RHEA:24801]
  L-valine + 2-oxoglutarate = 3-methyl-2-oxobutanoate + L-glutamate [RHEA:24813]
  L-leucine + 2-oxoglutarate = 4-methyl-2-oxopentanoate + L-glutamate [RHEA:18321]
